A KEGG organism pathway
Organism: Chlorobaculum tepidum (Prokaryotes > Bacteria > Chlorobiota > Chlorobaculum)
The steps and any description are KEGG's general ones. This genome's genes are matched to them by orthology.

## Reaction sequence 1
Step 1: Acetyl-[acyl-carrier protein] + Malonyl-[acyl-carrier protein] => Acetoacetyl-[acp]. Acetyl-[acyl-carrier protein] + Malonyl-[acyl-carrier protein] <=> Acetoacetyl-[acp] + CO2 + Acyl-carrier protein (R04355, EC 2.3.1.179). Catalysed by 3-oxoacyl-[acyl-carrier-protein] synthase II: fabF (CT2118).
Step 2: Acetoacetyl-[acp] <=> (3R)-3-Hydroxybutanoyl-[acyl-carrier protein]. (3R)-3-Hydroxybutanoyl-[acyl-carrier protein] + NADP+ <=> Acetoacetyl-[acp] + NADPH + H+ (R04533, EC 1.1.1.100). Catalysed by 3-oxoacyl-[acyl-carrier protein] reductase: fabG (CT2116).
Step 3: (3R)-3-Hydroxybutanoyl-[acyl-carrier protein] <=> But-2-enoyl-[acyl-carrier protein]. (3R)-3-Hydroxybutanoyl-[acyl-carrier protein] <=> But-2-enoyl-[acyl-carrier protein] + H2O (R04428, EC 4.2.1.59). Catalysed by UDP-3-O-[3-hydroxymyristoyl] N-acetylglucosamine deacetylase / 3-hydroxyacyl-[acyl-carrier-protein] dehydratase: lpxC_fabZ (CT1662).
Step 4: But-2-enoyl-[acyl-carrier protein] <=> Butyryl-[acp]. Butyryl-[acp] + NAD+ <=> But-2-enoyl-[acyl-carrier protein] + NADH + H+ (R04429, EC 1.3.1.9). Catalysed by enoyl-[acyl-carrier protein] reductase I: fabI (CT0350). Alternatively: Butyryl-[acp] + NADP+ <=> But-2-enoyl-[acyl-carrier protein] + NADPH + H+ (R04430, EC 1.3.1.10). Catalysed by enoyl-[acyl-carrier protein] reductase I: fabI.
Step 5: Butyryl-[acp] + Malonyl-[acyl-carrier protein] => 3-Oxohexanoyl-[acp]. Butyryl-[acp] + Malonyl-[acyl-carrier protein] <=> 3-Oxohexanoyl-[acp] + CO2 + Acyl-carrier protein (R04952, EC 2.3.1.179). Catalysed by 3-oxoacyl-[acyl-carrier-protein] synthase II: fabF.
Step 6: 3-Oxohexanoyl-[acp] <=> (3R)-3-Hydroxyhexanoyl-[acyl-carrier protein]. (3R)-3-Hydroxyhexanoyl-[acyl-carrier protein] + NADP+ <=> 3-Oxohexanoyl-[acp] + NADPH + H+ (R04953, EC 1.1.1.100). Catalysed by 3-oxoacyl-[acyl-carrier protein] reductase: fabG.
Step 7: (3R)-3-Hydroxyhexanoyl-[acyl-carrier protein] <=> trans-Hex-2-enoyl-[acp]. (3R)-3-Hydroxyhexanoyl-[acyl-carrier protein] <=> trans-Hex-2-enoyl-[acp] + H2O (R04954, EC 4.2.1.59). Catalysed by UDP-3-O-[3-hydroxymyristoyl] N-acetylglucosamine deacetylase / 3-hydroxyacyl-[acyl-carrier-protein] dehydratase: lpxC_fabZ.
Step 8: trans-Hex-2-enoyl-[acp] <=> Hexanoyl-[acp]. Hexanoyl-[acp] + NAD+ <=> trans-Hex-2-enoyl-[acp] + NADH + H+ (R04955, EC 1.3.1.9). Catalysed by enoyl-[acyl-carrier protein] reductase I: fabI. Alternatively: Hexanoyl-[acp] + NADP+ <=> trans-Hex-2-enoyl-[acp] + NADPH + H+ (R04956, EC 1.3.1.10). Catalysed by enoyl-[acyl-carrier protein] reductase I: fabI.
Step 9: Hexanoyl-[acp] + Malonyl-[acyl-carrier protein] => 3-Oxooctanoyl-[acp]. Hexanoyl-[acp] + Malonyl-[acyl-carrier protein] <=> 3-Oxooctanoyl-[acp] + CO2 + Acyl-carrier protein (R04957, EC 2.3.1.179). Catalysed by 3-oxoacyl-[acyl-carrier-protein] synthase II: fabF.
Step 10: 3-Oxooctanoyl-[acp] <=> (3R)-3-Hydroxyoctanoyl-[acyl-carrier protein]. (3R)-3-Hydroxyoctanoyl-[acyl-carrier protein] + NADP+ <=> 3-Oxooctanoyl-[acp] + NADPH + H+ (R04536, EC 1.1.1.100). Catalysed by 3-oxoacyl-[acyl-carrier protein] reductase: fabG.
Step 11: (3R)-3-Hydroxyoctanoyl-[acyl-carrier protein] <=> trans-Oct-2-enoyl-[acp]. (3R)-3-Hydroxyoctanoyl-[acyl-carrier protein] <=> trans-Oct-2-enoyl-[acp] + H2O (R04537, EC 4.2.1.59). Catalysed by UDP-3-O-[3-hydroxymyristoyl] N-acetylglucosamine deacetylase / 3-hydroxyacyl-[acyl-carrier-protein] dehydratase: lpxC_fabZ.
Step 12: trans-Oct-2-enoyl-[acp] <=> Octanoyl-[acp]. Octanoyl-[acp] + NAD+ <=> trans-Oct-2-enoyl-[acp] + NADH + H+ (R04958, EC 1.3.1.9). Catalysed by enoyl-[acyl-carrier protein] reductase I: fabI. Alternatively: Octanoyl-[acp] + NADP+ <=> trans-Oct-2-enoyl-[acp] + NADPH + H+ (R04959, EC 1.3.1.10). Catalysed by enoyl-[acyl-carrier protein] reductase I: fabI.
Step 13: Octanoyl-[acp] + Malonyl-[acyl-carrier protein] => 3-Oxodecanoyl-[acp]. Octanoyl-[acp] + Malonyl-[acyl-carrier protein] <=> 3-Oxodecanoyl-[acp] + CO2 + Acyl-carrier protein (R04960, EC 2.3.1.179). Catalysed by 3-oxoacyl-[acyl-carrier-protein] synthase II: fabF.
Step 14: 3-Oxodecanoyl-[acp] <=> (3R)-3-Hydroxydecanoyl-[acyl-carrier protein]. (3R)-3-Hydroxydecanoyl-[acyl-carrier protein] + NADP+ <=> 3-Oxodecanoyl-[acp] + NADPH (R04534, EC 1.1.1.100). Catalysed by 3-oxoacyl-[acyl-carrier protein] reductase: fabG.
Step 15: (3R)-3-Hydroxydecanoyl-[acyl-carrier protein] <=> trans-Dec-2-enoyl-[acp]. (3R)-3-Hydroxydecanoyl-[acyl-carrier protein] <=> trans-Dec-2-enoyl-[acp] + H2O (R04535, EC 4.2.1.59). Catalysed by UDP-3-O-[3-hydroxymyristoyl] N-acetylglucosamine deacetylase / 3-hydroxyacyl-[acyl-carrier-protein] dehydratase: lpxC_fabZ.
Step 16: trans-Dec-2-enoyl-[acp] <=> Decanoyl-[acp]. Decanoyl-[acp] + NAD+ <=> trans-Dec-2-enoyl-[acp] + NADH + H+ (R04961, EC 1.3.1.9). Catalysed by enoyl-[acyl-carrier protein] reductase I: fabI. Alternatively: Decanoyl-[acp] + NADP+ <=> trans-Dec-2-enoyl-[acp] + NADPH + H+ (R04962, EC 1.3.1.10). Catalysed by enoyl-[acyl-carrier protein] reductase I: fabI.
Step 17: Decanoyl-[acp] + Malonyl-[acyl-carrier protein] => 3-Oxododecanoyl-[acp]. Decanoyl-[acp] + Malonyl-[acyl-carrier protein] <=> 3-Oxododecanoyl-[acp] + CO2 + Acyl-carrier protein (R04963, EC 2.3.1.179). Catalysed by 3-oxoacyl-[acyl-carrier-protein] synthase II: fabF.
Step 18: 3-Oxododecanoyl-[acp] <=> (3R)-3-Hydroxydodecanoyl-[acyl-carrier protein]. (3R)-3-Hydroxydodecanoyl-[acyl-carrier protein] + NADP+ <=> 3-Oxododecanoyl-[acp] + NADPH + H+ (R04964, EC 1.1.1.100). Catalysed by 3-oxoacyl-[acyl-carrier protein] reductase: fabG.
Step 19: (3R)-3-Hydroxydodecanoyl-[acyl-carrier protein] <=> trans-Dodec-2-enoyl-[acp]. (3R)-3-Hydroxydodecanoyl-[acyl-carrier protein] <=> trans-Dodec-2-enoyl-[acp] + H2O (R04965, EC 4.2.1.59). Catalysed by UDP-3-O-[3-hydroxymyristoyl] N-acetylglucosamine deacetylase / 3-hydroxyacyl-[acyl-carrier-protein] dehydratase: lpxC_fabZ.
Step 20: trans-Dodec-2-enoyl-[acp] <=> Dodecanoyl-[acyl-carrier protein]. Dodecanoyl-[acyl-carrier protein] + NAD+ <=> trans-Dodec-2-enoyl-[acp] + NADH + H+ (R04724, EC 1.3.1.9). Catalysed by enoyl-[acyl-carrier protein] reductase I: fabI. Alternatively: Dodecanoyl-[acyl-carrier protein] + NADP+ <=> trans-Dodec-2-enoyl-[acp] + NADPH + H+ (R04725, EC 1.3.1.10). Catalysed by enoyl-[acyl-carrier protein] reductase I: fabI.
Step 21: Dodecanoyl-[acyl-carrier protein] + Malonyl-[acyl-carrier protein] => 3-Oxotetradecanoyl-[acp]. Dodecanoyl-[acyl-carrier protein] + Malonyl-[acyl-carrier protein] <=> 3-Oxotetradecanoyl-[acp] + CO2 + Acyl-carrier protein (R04726, EC 2.3.1.179). Catalysed by 3-oxoacyl-[acyl-carrier-protein] synthase II: fabF.
Step 22: 3-Oxotetradecanoyl-[acp] <=> (3R)-3-Hydroxytetradecanoyl-[acyl-carrier protein]. (3R)-3-Hydroxytetradecanoyl-[acyl-carrier protein] + NADP+ <=> 3-Oxotetradecanoyl-[acp] + NADPH + H+ (R04566, EC 1.1.1.100). Catalysed by 3-oxoacyl-[acyl-carrier protein] reductase: fabG.
Step 23: (3R)-3-Hydroxytetradecanoyl-[acyl-carrier protein] <=> trans-Tetradec-2-enoyl-[acp]. (3R)-3-Hydroxytetradecanoyl-[acyl-carrier protein] <=> trans-Tetradec-2-enoyl-[acp] + H2O (R04568, EC 4.2.1.59). Catalysed by UDP-3-O-[3-hydroxymyristoyl] N-acetylglucosamine deacetylase / 3-hydroxyacyl-[acyl-carrier-protein] dehydratase: lpxC_fabZ.
Step 24: trans-Tetradec-2-enoyl-[acp] <=> Tetradecanoyl-[acp]. Tetradecanoyl-[acp] + NAD+ <=> trans-Tetradec-2-enoyl-[acp] + NADH + H+ (R04966, EC 1.3.1.9). Catalysed by enoyl-[acyl-carrier protein] reductase I: fabI. Alternatively: Tetradecanoyl-[acp] + NADP+ <=> trans-Tetradec-2-enoyl-[acp] + NADPH + H+ (R04967, EC 1.3.1.10). Catalysed by enoyl-[acyl-carrier protein] reductase I: fabI.
Step 25: Tetradecanoyl-[acp] + Malonyl-[acyl-carrier protein] => 3-Oxohexadecanoyl-[acp]. Tetradecanoyl-[acp] + Malonyl-[acyl-carrier protein] <=> 3-Oxohexadecanoyl-[acp] + CO2 + Acyl-carrier protein (R04968, EC 2.3.1.179). Catalysed by 3-oxoacyl-[acyl-carrier-protein] synthase II: fabF.
Step 26: 3-Oxohexadecanoyl-[acp] <=> (3R)-3-Hydroxypalmitoyl-[acyl-carrier protein]. (3R)-3-Hydroxypalmitoyl-[acyl-carrier protein] + NADP+ <=> 3-Oxohexadecanoyl-[acp] + NADPH + H+ (R04543, EC 1.1.1.100). Catalysed by 3-oxoacyl-[acyl-carrier protein] reductase: fabG.
Step 27: (3R)-3-Hydroxypalmitoyl-[acyl-carrier protein] <=> trans-Hexadec-2-enoyl-[acp]. (3R)-3-Hydroxypalmitoyl-[acyl-carrier protein] <=> trans-Hexadec-2-enoyl-[acp] + H2O (R04544, EC 4.2.1.59). Catalysed by UDP-3-O-[3-hydroxymyristoyl] N-acetylglucosamine deacetylase / 3-hydroxyacyl-[acyl-carrier-protein] dehydratase: lpxC_fabZ.
Step 28: trans-Hexadec-2-enoyl-[acp] <=> Hexadecanoyl-[acp]. Hexadecanoyl-[acp] + NAD+ <=> trans-Hexadec-2-enoyl-[acp] + NADH + H+ (R04969, EC 1.3.1.9). Catalysed by enoyl-[acyl-carrier protein] reductase I: fabI. Alternatively: Hexadecanoyl-[acp] + NADP+ <=> trans-Hexadec-2-enoyl-[acp] + NADPH + H+ (R04970, EC 1.3.1.10). Catalysed by enoyl-[acyl-carrier protein] reductase I: fabI.

## Reaction sequence 2 (genes listed for only part of it)
Step 1: Acetyl-CoA <=> Malonyl-CoA. ATP + Acetyl-CoA + HCO3- <=> ADP + Orthophosphate + Malonyl-CoA (R00742, EC 6.4.1.2). Catalysed by acetyl-CoA carboxylase, biotin carboxylase subunit: accC (CT0157); acetyl-CoA carboxylase carboxyl transferase subunit alpha: accA (CT0161); acetyl-CoA carboxylase carboxyl transferase subunit beta: accD (CT1555); acetyl-CoA carboxylase biotin carboxyl carrier protein: accB (CT0158).
Step 2: Malonyl-CoA => Malonyl-[acyl-carrier protein]. Malonyl-CoA + Acyl-carrier protein <=> CoA + Malonyl-[acyl-carrier protein] (R01626, EC 2.3.1.39). Catalysed by [acyl-carrier-protein] S-malonyltransferase: fabD (CT2115).
Step 3: From the substrate of step 1: Acetyl-CoA => Acetyl-[acyl-carrier protein]. Reaction R01624. No gene is listed for this step.
Step 4: Acetyl-[acyl-carrier protein] + Malonyl-[acyl-carrier protein] => Acetoacetyl-[acp]. Reaction R04355 (fabF), as in step 1 of reaction sequence 1.
* Alternative to steps 3-4: Acetyl-CoA + Malonyl-[acyl-carrier protein] => Acetoacetyl-[acp]. Acetyl-CoA + Malonyl-[acyl-carrier protein] <=> Acetoacetyl-[acp] + CoA + CO2 (R10707, EC 2.3.1.180). Catalysed by 3-oxoacyl-[acyl-carrier-protein] synthase III: fabH (CT2114).

## Further reactions
* Hexadecanoic acid => Palmitoyl-CoA. ATP + Hexadecanoic acid + CoA <=> AMP + Palmitoyl-CoA + Diphosphate (R01280, EC 6.2.1.3). Catalysed by long-chain-fatty-acid---CoA ligase: fadD (CT0046), CT1156.
* Acyl-[acyl-carrier protein] + Malonyl-[acyl-carrier protein] => 3-Oxoacyl-[acyl-carrier protein]. Acyl-[acyl-carrier protein] + Malonyl-[acyl-carrier protein] <=> 3-Oxoacyl-[acyl-carrier protein] + CO2 + Acyl-carrier protein (R02768, EC 2.3.1.179). Catalysed by 3-oxoacyl-[acyl-carrier-protein] synthase II: fabF.
* 3-Oxoacyl-[acyl-carrier protein] <=> (3R)-3-Hydroxyacyl-[acyl-carrier protein]. (3R)-3-Hydroxyacyl-[acyl-carrier protein] + NADP+ <=> 3-Oxoacyl-[acyl-carrier protein] + NADPH + H+ (R02767, EC 1.1.1.100). Catalysed by 3-oxoacyl-[acyl-carrier protein] reductase: fabG.
* (3R)-3-Hydroxyacyl-[acyl-carrier protein] <=> trans-2,3-Dehydroacyl-[acyl-carrier protein]. (3R)-3-Hydroxyacyl-[acyl-carrier protein] <=> trans-2,3-Dehydroacyl-[acyl-carrier protein] + H2O (R10208, EC 4.2.1.59). Catalysed by UDP-3-O-[3-hydroxymyristoyl] N-acetylglucosamine deacetylase / 3-hydroxyacyl-[acyl-carrier-protein] dehydratase: lpxC_fabZ.
* trans-2,3-Dehydroacyl-[acyl-carrier protein] <=> Acyl-[acyl-carrier protein]. Acyl-[acyl-carrier protein] + NAD+ <=> trans-2,3-Dehydroacyl-[acyl-carrier protein] + NADH + H+ (R01403, EC 1.3.1.9). Catalysed by enoyl-[acyl-carrier protein] reductase I: fabI.
* trans-2,3-Dehydroacyl-[acyl-carrier protein] <=> Acyl-[acyl-carrier protein]. Acyl-[acyl-carrier protein] + NADP+ <=> trans-2,3-Dehydroacyl-[acyl-carrier protein] + NADPH + H+ (R01404, EC 1.3.1.10). Catalysed by enoyl-[acyl-carrier protein] reductase I: fabI.
* Hexadecanoyl-[acp] + Malonyl-[acyl-carrier protein] => 3-Oxostearoyl-[acp]. Hexadecanoyl-[acp] + Malonyl-[acyl-carrier protein] <=> 3-Oxostearoyl-[acp] + Acyl-carrier protein + CO2 (R07762, EC 2.3.1.179). Catalysed by 3-oxoacyl-[acyl-carrier-protein] synthase II: fabF.
* 3-Oxostearoyl-[acp] <=> (3R)-3-Hydroxyoctadecanoyl-[acyl-carrier protein]. 3-Oxostearoyl-[acp] + NADPH + H+ <=> (3R)-3-Hydroxyoctadecanoyl-[acyl-carrier protein] + NADP+ (R07763, EC 1.1.1.100). Catalysed by 3-oxoacyl-[acyl-carrier protein] reductase: fabG.
* (2E)-Octadecenoyl-[acp] <=> Octadecanoyl-[acyl-carrier protein]. (2E)-Octadecenoyl-[acp] + NADH + H+ <=> Octadecanoyl-[acyl-carrier protein] + NAD+ (R07765, EC 1.3.1.9). Catalysed by enoyl-[acyl-carrier protein] reductase I: fabI.
* Long-chain fatty acid => Long-chain acyl-CoA. ATP + Long-chain fatty acid + CoA <=> AMP + Diphosphate + Long-chain acyl-CoA (R00390, EC 6.2.1.3). Catalysed by long-chain-fatty-acid---CoA ligase: fadD, CT1156.

## Other genes on the map
* acpP (CT2117): acyl carrier protein [K02078]

The pathway described above: Fatty acid biosynthesis - Chlorobaculum tepidum
KEGG pathway cte00061
Class: Metabolism > Lipid metabolism

## Modules complete in this genome
* beta-Oxidation, acyl-CoA synthesis (M00086)
* Fatty acid biosynthesis, initiation (M00082)
* Fatty acid biosynthesis, elongation (M00083)
